One subsystem of phaeogem Ectocarpus subulatus, a genome-scale metabolic model of Ectocarpus subulatus: 20 reactions and 27 genes.

- acetyl-CoA + a malonyl-[acp] + H+ -> an acetoacetyl-[acp] + CoA + CO2 in the cytosol. beta-ketoacyl-ACP synthase (2), encoded by EsuBft304_12.
- an acetoacetyl-[acp] + NADPH + H+ -> a (3R)-3-hydroxybutanoyl-[acp] + NADP+ in the cytosol. acetoacetyl-[acyl-carrier protein] reductase, encoded by (EsuBft448_12) or (EsuBft37_39) or (EsuBft295_12) or (EsuBft363_13) or (EsuBft1193_8) or (EsuBft359_6) or (EsuBft1572_7 and EsuBft295_11 and EsuBft295_12 and EsuBft1572_9) or (EsuBft295_11 and EsuBft295_12) or (EsuBft363_13 and EsuBft2361_3) or (EsuBft2361_3) or (EsuBft68_22) or (EsuBft2309_3) or (EsuBft2049_2) or (EsuBft37_40).
- a (3R)-3-hydroxybutanoyl-[acp] -> H2O + a (2E)-but-2-enoyl-[acp] in the cytosol. (3R)-3-hydroxybutanoyl-[acyl-carrier-protein] hydratase, encoded by EsuBft501_10.
- a (2E)-but-2-enoyl-[acp] + NADH + H+ -> a butanoyl-[acp] + NAD+ in the cytosol. crotonyl-[acp] reductase, encoded by (EsuBft343_18) or (EsuBft414_17).
- a butanoyl-[acp] + a malonyl-[acp] + H+ -> a 3-oxohexanoyl-[acp] + CO2 + a soluble [acyl-carrier protein] in the cytosol. 3-oxo-hexanoyl-[acyl-carrier protein] synthase, encoded by (EsuBft304_11) or (EsuBft286_14) or (EsuBft213_6) or (EsuBft717_10) or (EsuBft795_4) or (EsuBft304_12) or (EsuBft1279_8) or (EsuBft717_9 and EsuBft717_10) or (EsuBft88_49) or (EsuBft304_11 and EsuBft286_14) or (EsuBft304_13).
- a 3-oxohexanoyl-[acp] + NADPH + H+ -> NADP+ + a (3R)-3-hydroxyhexanoyl-[acp] in the cytosol. 3-hydroxyhexanoyl-[acyl-carrier protein] reductase, encoded by (EsuBft295_12) or (EsuBft1193_8) or (EsuBft448_12) or (EsuBft37_39) or (EsuBft363_13) or (EsuBft295_11 and EsuBft295_12) or (EsuBft2309_3) or (EsuBft2049_2) or (EsuBft2361_3) or (EsuBft359_6) or (EsuBft1572_7 and EsuBft295_11 and EsuBft295_12 and EsuBft1572_9) or (EsuBft363_13 and EsuBft2361_3) or (EsuBft68_22) or (EsuBft37_40).
- a (3R)-3-hydroxyhexanoyl-[acp] -> a (2E)-hex-2-enoyl-[acp] + H2O in the cytosol. (3R)-3-Hydroxybutanoyl-[acyl-carrier-protein] hydro-lyase, encoded by EsuBft501_10.
- a (2E)-hex-2-enoyl-[acp] + NADH + H+ -> NAD+ + a hexanoyl-[acp] in the cytosol. trans hex-2-enoyl-[acp]-reductase, encoded by (EsuBft414_17) or (EsuBft343_18).
- a hexanoyl-[acp] + a malonyl-[acp] + H+ -> a 3-oxooctanoyl-[acp] + CO2 + a soluble [acyl-carrier protein] in the cytosol. 3-oxo-octanoyl-[acyl-carrier protein] synthase, encoded by (EsuBft286_14) or (EsuBft213_6) or (EsuBft304_11) or (EsuBft717_10) or (EsuBft795_4) or (EsuBft304_12) or (EsuBft1279_8) or (EsuBft304_11 and EsuBft286_14) or (EsuBft717_9 and EsuBft717_10) or (EsuBft88_49) or (EsuBft304_13).
- a 3-oxooctanoyl-[acp] + NADPH + H+ -> a (3R)-3-hydroxyoctanoyl-[acp] + NADP+ in the cytosol. 3-oxo-octanoyl-[acyl-carrier protein] reductase, encoded by (EsuBft295_12) or (EsuBft1193_8) or (EsuBft448_12) or (EsuBft37_39) or (EsuBft363_13) or (EsuBft295_11 and EsuBft295_12) or (EsuBft2309_3) or (EsuBft2049_2) or (EsuBft2361_3) or (EsuBft359_6) or (EsuBft1572_7 and EsuBft295_11 and EsuBft295_12 and EsuBft1572_9) or (EsuBft363_13 and EsuBft2361_3) or (EsuBft68_22) or (EsuBft37_40).
- a (3R)-3-hydroxyoctanoyl-[acp] -> a (2E)-oct-2-enoyl-[acp] + H2O in the cytosol. (3R)-3-hydroxyoctanoyl-[acyl-carrier protein] hydro-lyase (oct-2-enoyl-[acyl-carrier protein]-forming), encoded by EsuBft501_10.
- a (2E)-oct-2-enoyl-[acp] + NADH + H+ -> an octanoyl-[acp] + NAD+ in the cytosol. trans oct-2-enoyl-[acp] reductase, encoded by (EsuBft343_18) or (EsuBft414_17).
- a malonyl-[acp] + H+ + an octanoyl-[acp] -> a 3-oxodecanoyl-[acp] + CO2 + a soluble [acyl-carrier protein] in the cytosol. 3-oxo-decanoyl-[acyl-carrier protein] synthase, encoded by (EsuBft286_14) or (EsuBft213_6) or (EsuBft304_11) or (EsuBft304_11 and EsuBft286_14).
- a 3-oxodecanoyl-[acp] + NADPH + H+ -> a (3R)-3-hydroxydecanoyl-[acp] + NADP+ in the cytosol. 3-oxo-decanoyl-[acyl-carrier protein] reductase, encoded by (EsuBft448_12) or (EsuBft37_39) or (EsuBft295_12) or (EsuBft363_13) or (EsuBft1193_8) or (EsuBft359_6) or (EsuBft1572_7 and EsuBft295_11 and EsuBft295_12 and EsuBft1572_9) or (EsuBft295_11 and EsuBft295_12) or (EsuBft363_13 and EsuBft2361_3) or (EsuBft2361_3) or (EsuBft68_22) or (EsuBft2309_3) or (EsuBft2049_2) or (EsuBft37_40).
- a (3R)-3-hydroxydecanoyl-[acp] -> a (2E)-dec-2-enoyl-[acp] + H2O in the cytosol. (3R)-3-hydroxydecanoyl-[acyl-carrier protein] hydro-lyase, encoded by EsuBft501_10.
- a (2E)-dec-2-enoyl-[acp] + NADH + H+ -> a decanoyl-[acp] + NAD+ in the cytosol. trans-Δ2-decenoyl-[acp]-reductase, encoded by (EsuBft343_18) or (EsuBft414_17).
- a decanoyl-[acp] + a malonyl-[acp] + H+ -> a 3-oxododecanoyl-[acp] + CO2 + a soluble [acyl-carrier protein] in the cytosol. 3-oxo-dodecanoyl-[acyl-carrier protein] synthase, encoded by (EsuBft213_6) or (EsuBft286_14) or (EsuBft304_11 and EsuBft286_14) or (EsuBft304_11).
- a 3-oxododecanoyl-[acp] + NADPH + H+ -> a (3R)-3-hydroxydodecanoyl-[acp] + NADP+ in the cytosol. 3-oxo-dodecanoyl-[acyl-carrier protein] reductase, encoded by (EsuBft448_12) or (EsuBft37_39) or (EsuBft295_12) or (EsuBft363_13) or (EsuBft1193_8) or (EsuBft359_6) or (EsuBft1572_7 and EsuBft295_11 and EsuBft295_12 and EsuBft1572_9) or (EsuBft295_11 and EsuBft295_12) or (EsuBft363_13 and EsuBft2361_3) or (EsuBft68_22) or (EsuBft2361_3) or (EsuBft2309_3) or (EsuBft2049_2) or (EsuBft37_40).
- a (3R)-3-hydroxydodecanoyl-[acp] -> a (2E)-dodec-2-enoyl-[acp] + H2O in the cytosol. (3R)-3-Hydroxybutanoyl-[acyl-carrier-protein] hydro-lyase, encoded by EsuBft501_10.
- a (2E)-dodec-2-enoyl-[acp] + NADH + H+ -> a dodecanoyl-[acp] + NAD+ in the cytosol. trans dodec-2-enoyl-[acp] reductase, encoded by (EsuBft414_17) or (EsuBft343_18).

Subsystem: streptorubin B biosynthesis